Path2Models BMID000000140257: Tropane, piperidine and pyridine alkaloid biosynthesis
Organism: Oryzias latipes
5 reactions and 7 genes.
The model assigns no subsystems; reactions are grouped by the KEGG pathway of their KEGG reaction, so a group may be only a fragment of its pathway. Arrows are two-way because the pipeline did not curate directions.

1. L-Phenylalanine:2-oxoglutarate aminotransferase, EC 2.6.1.1, 2.6.1.24, 2.6.1.42, 2.6.1.5, 2.6.1.57, 2.6.1.58, 2.6.1.60, 2.6.1.7, 2.6.1.9
   2-oxoglutarate + L-phenylalanine ⇌ keto-phenylpyruvate + L-glutamate  (intracellular)
   Genes: tat or LOC101156301 or got2b or il4i1 or LOC101163441

2. L-phenylalanine:pyruvate aminotransferase, EC 2.6.1.58
   pyruvate + L-phenylalanine ⇌ keto-phenylpyruvate + L-alanine zwitterion  (intracellular)
   Genes: LOC101156301 or il4i1 or LOC101163441 or got2b or tat

3. R08414
   L-1-piperideine-6-carboxylate ⇌ L-pipecolate  (intracellular)
   Genes: pipox

4. primary-amine oxidase, EC 1.4.3.21, 1.4.3.6
   H(+) + NH4(+) + 1-methylpyrrolinium + hydrogen peroxide ⇌ H(+) + N-methylputrescinium(2+) + dioxygen  (intracellular)
   Genes: aoc2

5. primary-amine oxidase, EC 1.4.3.21
   H(+) + H2O + dioxygen + cadaverine ⇌ H(+) + NH4(+) + hydrogen peroxide + 5-aminopentanal  (intracellular)
   Genes: aoc2

Genes: tat, LOC101156301, got2b, il4i1, LOC101163441, pipox, aoc2